# Ribosome - Saxibacter everestensis
KEGG pathway sevr03010
Organism: Saxibacter everestensis (Prokaryotes > Bacteria > Actinomycetota > Saxibacter)
Genes are placed on KEGG's reference pathway by orthology. The organism may not use every step.
Class: Genetic Information Processing > Translation

[Genes]
* LWF01_05225: 16S ribosomal RNA [K01977]
* LWF01_11780: 16S ribosomal RNA [K01977]
* LWF01_11805: 16S ribosomal RNA [K01977]
* LWF01_05230: 23S ribosomal RNA [K01980]
* LWF01_11775: 23S ribosomal RNA [K01980]
* LWF01_11800: 23S ribosomal RNA [K01980]
* rrf (LWF01_05235): (GenBank) 5S ribosomal RNA [K01985]
* rrf (LWF01_11770): (GenBank) 5S ribosomal RNA [K01985]
* rrf (LWF01_11795): (GenBank) 5S ribosomal RNA [K01985]
* rpsA (LWF01_08445): (GenBank) 30S ribosomal protein S1 [K02945]
* rpsB (LWF01_04750): (GenBank) 30S ribosomal protein S2 [K02967]
* rpsC (LWF01_12315): (GenBank) 30S ribosomal protein S3 [K02982]
* rpsD (LWF01_08740): (GenBank) 30S ribosomal protein S4 [K02986]
* rpsE (LWF01_12265): (GenBank) 30S ribosomal protein S5 [K02988]
* rpsF (LWF01_17335): (GenBank) 30S ribosomal protein S6 [K02990]
* rpsG (LWF01_12385): (GenBank) 30S ribosomal protein S7 [K02992]
* rpsH (LWF01_12280): (GenBank) 30S ribosomal protein S8 [K02994]
* rpsI (LWF01_03735): (GenBank) 30S ribosomal protein S9 [K02996]
* rpsJ (LWF01_12350): (GenBank) 30S ribosomal protein S10 [K02946]
* rpsK (LWF01_12210): (GenBank) 30S ribosomal protein S11 [K02948]
* rpsL (LWF01_12390): (GenBank) 30S ribosomal protein S12 [K02950]
* rpsM (LWF01_12215): (GenBank) 30S ribosomal protein S13 [K02952]
* rpsN (LWF01_18085): (GenBank) 30S ribosomal protein S14 [K02954]
* rpsO (LWF01_04905): (GenBank) 30S ribosomal protein S15 [K02956]
* rpsP (LWF01_04675): (GenBank) 30S ribosomal protein S16 [K02959]
* rpsQ (LWF01_12300): (GenBank) 30S ribosomal protein S17 [K02961]
* rpsR (LWF01_17345): (GenBank) 30S ribosomal protein S18 [K02963]
* rpsS (LWF01_12325): (GenBank) 30S ribosomal protein S19 [K02965]
* rpsT (LWF01_09040): (GenBank) 30S ribosomal protein S20 [K02968]
* rplA (LWF01_12465): (GenBank) 50S ribosomal protein L1 [K02863]
* rplB (LWF01_12330): (GenBank) 50S ribosomal protein L2 [K02886]
* rplC (LWF01_12345): (GenBank) 50S ribosomal protein L3 [K02906]
* rplD (LWF01_12340): (GenBank) 50S ribosomal protein L4 [K02926]
* rplE (LWF01_12285): (GenBank) 50S ribosomal protein L5 [K02931]
* rplF (LWF01_12275): (GenBank) 50S ribosomal protein L6 [K02933]
* rplI (LWF01_17350): (GenBank) 50S ribosomal protein L9 [K02939]
* rplJ (LWF01_12445): (GenBank) 50S ribosomal protein L10 [K02864]
* rplK (LWF01_12470): (GenBank) 50S ribosomal protein L11 [K02867]
* rplL (LWF01_12440): (GenBank) 50S ribosomal protein L7/L12 [K02935]
* rplM (LWF01_03730): (GenBank) 50S ribosomal protein L13 [K02871]
* rplN (LWF01_12295): (GenBank) 50S ribosomal protein L14 [K02874]
* rplO (LWF01_12255): (GenBank) 50S ribosomal protein L15 [K02876]
* rplP (LWF01_12310): (GenBank) 50S ribosomal protein L16 [K02878]
* rplR (LWF01_12270): (GenBank) 50S ribosomal protein L18 [K02881]
* rplS (LWF01_04695): (GenBank) 50S ribosomal protein L19 [K02884]
* rplT (LWF01_05130): (GenBank) 50S ribosomal protein L20 [K02887]
* rplU (LWF01_09620): (GenBank) 50S ribosomal protein L21 [K02888]
* rplV (LWF01_12320): (GenBank) 50S ribosomal protein L22 [K02890]
* rplW (LWF01_12335): (GenBank) 50S ribosomal protein L23 [K02892]
* rplX (LWF01_12290): (GenBank) 50S ribosomal protein L24 [K02895]
* LWF01_11600: 50S ribosomal protein L25/general stress protein Ctc [K02897]
* rpmA (LWF01_09615): (GenBank) 50S ribosomal protein L27 [K02899]
* rpmB (LWF01_18075): (GenBank) 50S ribosomal protein L28 [K02902]
* rpmC (LWF01_12305): (GenBank) 50S ribosomal protein L29 [K02904]
* rpmD (LWF01_12260): (GenBank) 50S ribosomal protein L30 [K02907]
* LWF01_08060: type
* rpmF (LWF01_04610): (GenBank) 50S ribosomal protein L32 [K02911]
* rpmG (LWF01_18080): (GenBank) 50S ribosomal protein L33 [K02913]
* rpmH (LWF01_17090): (GenBank) 50S ribosomal protein L34 [K02914]
* rpmI (LWF01_05125): (GenBank) 50S ribosomal protein L35 [K02916]
* rpmJ (LWF01_12220): (GenBank) 50S ribosomal protein L36 [K02919]
